# Chloroalkane and chloroalkene degradation - Streptomyces cadmiisoli
KEGG pathway scad00625
Organism: Streptomyces cadmiisoli (Prokaryotes > Bacteria > Actinomycetota > Streptomyces)
Projected from a reference pathway through KEGG orthologs, so not all of it need apply to this organism.
Class: Metabolism > Xenobiotics biodegradation and metabolism

[Reactions]
- Formaldehyde => Formate. Formaldehyde + NAD+ + H2O <=> Formate + NADH + H+ (R00604, EC 1.2.1.46). Catalysed by glutathione-independent formaldehyde dehydrogenase: DN051_35270.
- Chloroacetaldehyde => Chloroacetic acid. Chloroacetaldehyde + NAD+ + H2O <=> Chloroacetic acid + NADH + H+ (R05286, EC 1.2.1.3). Catalysed by aldehyde dehydrogenase (NAD+): DN051_15850, DN051_18250, DN051_26795, DN051_30085, DN051_36510.
- trans-3-Chloro-2-propene-1-ol => trans-3-Chloroallyl aldehyde. trans-3-Chloro-2-propene-1-ol + NAD+ <=> trans-3-Chloroallyl aldehyde + NADH + H+ (R05233, EC 1.1.1.1). Catalysed by S-(hydroxymethyl)glutathione dehydrogenase / alcohol dehydrogenase: DN051_26865, DN051_30090; alcohol dehydrogenase, propanol-preferring: DN051_01655, DN051_03865, DN051_34595, DN051_42300, DN051_43445, DN051_43800.
- trans-3-Chloroallyl aldehyde => trans-3-Chloroacrylic acid. trans-3-Chloroallyl aldehyde + H2O <=> trans-3-Chloroacrylic acid + 2 H+ (R05237, EC 1.2.1.3). Catalysed by aldehyde dehydrogenase (NAD+): DN051_15850, DN051_18250, DN051_26795, DN051_30085, DN051_36510.
- cis-3-Chloro-2-propene-1-ol => cis-3-Chloroallyl aldehyde. cis-3-Chloro-2-propene-1-ol + NAD+ <=> cis-3-Chloroallyl aldehyde + NADH + H+ (R05234, EC 1.1.1.1). Catalysed by S-(hydroxymethyl)glutathione dehydrogenase / alcohol dehydrogenase: DN051_26865, DN051_30090; alcohol dehydrogenase, propanol-preferring: DN051_01655, DN051_03865, DN051_34595, DN051_42300, DN051_43445, DN051_43800.
- cis-3-Chloroallyl aldehyde => cis-3-Chloroacrylic acid. cis-3-Chloroallyl aldehyde + H2O <=> cis-3-Chloroacrylic acid + 2 H+ (R05238, EC 1.2.1.3). Catalysed by aldehyde dehydrogenase (NAD+): DN051_15850, DN051_18250, DN051_26795, DN051_30085, DN051_36510.
